One subsystem of 1307443.5 (emmamglass/PATHGENN), a genome-scale metabolic model of Fusobacterium hwasookii ChDC F206: 3 reactions and 4 genes.
The model file names no subsystems; reactions are grouped by the subsystem or pathway that their identifiers have in BiGG, VMH, KEGG or MetaCyc, so a group may be only a fragment of its pathway.
Identifiers like fhw:RN87_10125 are KEGG genes, often of other species, which seem to stand in for this genome's matching genes.

- Ethyne + H2O + ATP + H+ + Reducedferredoxin ⇌ Ethylene + ADP + Phosphate + Oxidizedferredoxin in the cytosol. Reduced Ferredoxin:Acetylene Oxidoreductase (Atp-Hydrolysing) (EC 1.18.6.1), encoded by fhw:RN87_10125 or dwd:DSCW_30950 or taz:TREAZ_1479.
- cis-3-Chloroallyl aldehyde + H2O → cis-3-Chloroacrylic acid + 3 H+ in the cytosol. rxn06890 (EC 1.2.1.3), encoded by fhw:RN87_05310.
- 2-Chloroethanal + H2O + NAD ⇌ Chloroacetic acid + NADH + 2 H+ in the cytosol. Chloroacetaldehyde:NAD+ oxidoreductase (EC 1.2.1.-, 1.2.1.3), encoded by fhw:RN87_05310.

Subsystem: Chloroalkane and chloroalkene degradation